Blood clotting cascade
Bos taurus pathway, WikiPathways WP272
This pathway was inferred from Homo sapiens pathway WP272.gpml (WP272_r140999) with a 94.0% conversion rate.
Classified as: coagulation cascade pathway

Coagulation is a complex process by which blood forms clots. It is an important part of hemostasis (the cessation of blood loss from a damaged vessel), wherein a damaged blood vessel wall is covered by a platelet and fibrin-containing clot to stop bleeding and begin repair of the damaged vessel. Disorders of coagulation can lead to an increased risk of bleeding (hemorrhage) or clotting (thrombosis).

Source: Wikipedia

Proteins on this pathway have targeted assays available via the CPTAC Assay Portal

Steps of the pathway (the order is not curated; it follows the arrows of the diagram):
1. (F12, KLKB1, Zinc, KLK1) leads to F12
2. VWF leads to (Factor VIII A1, F8)
3. (Factor VIII A1, F8) leads to F8
4. F11 leads to F11 (catalysed by F12)
5. F9 leads to F9 (catalysed by F11)
6. F7 leads to F7 (promoted by F3)
7. F10 leads to F10 (catalysed by F7, F8, F9)
8. F10 leads to Prothrombinase complex (F5:F10 complex)
9. F5 leads to F5
10. F5 leads to Prothrombinase complex (F5:F10 complex)
11. Tissue Injury leads to F3
12. F13B leads to F13B
13. F13B leads to Fibrin polymer
14. Fibrin polymer leads to Fibrin
15. Fibrin leads to Fibrin degradation products (catalysed by PLG)
16. Fibrin leads to [Fibrin complement receptor 3 signaling]
17. F2 leads to F2 (catalysed by Prothrombinase complex (F5:F10 complex))
18. (FGG, FGB, FGA) leads to Fibrin monomer (catalysed by F2)
19. Fibrin monomer leads to Fibrin polymer
20. PLG leads to PLG (catalysed by PLAT, PLAU)
21. SERPINF2 inhibits PLG
22. (SERPINB2 (LOC281376), SERPINE1) inhibits PLAT
23. (SERPINB2 (LOC281376), SERPINE1) inhibits PLAU

Gene products (22): F12, F13B, F9, F8, F11, F7, F10, F2, KLKB1, FGG, PLG, F3, F5, PLAU, FGB, KLK1, VWF, SERPINF2, PLAT, LOC281376, SERPINE1, FGA

Small molecules: Fibrin (CHEBI:5054), Zinc (HMDB0015532)

Linked pathways: Fibrin complement receptor 3 signaling
Diagram labels: Intrinsic pathway; Extrinsic pathway; Thrombolysis
References:
- Luchtman-Jones L et al. (1995) The current status of coagulation. Ann Med. PMID 7741998